Organism: Candidatus Fonsibacter ubiquis LSUCC0530, genome GCF_002688585.1 (Alphaproteobacteria); 8 of 12 orthologous groups of one pathway present.

- MetL1, Aspartate kinase (COG0527; EC 2.7.2.4): CR143_RS00935 (WP_099339984.1, 403 aa)
- Asd, Aspartate-semialdehyde dehydrogenase (COG0136; EC 1.2.1.11): CR143_RS05630 (WP_204524645.1, 335 aa)
- DapA, 4-hydroxy-tetrahydrodipicolinate synthase (COG0329; EC 4.3.3.7): CR143_RS02565 (WP_099340278.1, 294 aa), CR143_RS05100 (WP_099340748.1, 290 aa)
- DapB, 4-hydroxy-tetrahydrodipicolinate reductase (COG0289; EC 1.17.1.8): CR143_RS06130 (WP_099340943.1, 257 aa)
- DapD, Tetrahydrodipicolinate N-succinyltransferase (COG2171; EC 2.3.1.117): CR143_RS05300 (WP_099340786.1, 272 aa)
- DapF, Diaminopimelate epimerase (COG0253; EC 5.1.1.7): CR143_RS05670 (WP_099340855.1, 274 aa)
- LysA, Diaminopimelate decarboxylase (COG0019; EC 4.1.1.20): CR143_RS00045 (WP_099339815.1, 396 aa), CR143_RS05460 (WP_099340814.1, 411 aa)
- LysX, LysW-2-aminoadipate ligase (COG0189; EC 6.3.2.43): CR143_RS00525 (WP_099339906.1, 306 aa), CR143_RS05120 (WP_099340752.1, 315 aa)
Not found in this genome: AbgB (COG1473), ARO8 (COG1167), Lys2b (COG3320), Saccharopine reductase (COG1748)

Pathway or system: Lysine biosynthesis.
